Ribosome biogenesis in eukaryotes - Pseudomonas viridinivis
KEGG pathway pvii03008
Organism: Pseudomonas viridinivis (Prokaryotes > Bacteria > other Gammaproteobacteria > Pseudomonas)
Projected from a reference pathway through KEGG orthologs, so not all of it need apply to this organism.
Only part of this genome's gene assignments is listed here.
Class: Genetic Information Processing > Translation

Genes
rnc (AABC73_22965): ribonuclease III [K03685; EC 3.1.26.3]
